Carbohydrate-active enzymes of one genome, by CAZy family (locus or protein name [GenBank protein]).
Glycoside Hydrolases (GH) in 158 proteins; GlycosylTransferases (GT) in 127 proteins; Carbohydrate Esterases (CE) in 1 proteins; Auxiliary Activitys (AA) in 42 proteins; Carbohydrate-Binding Modules (CBM) in 58 proteins

GH1 (33): GH1-3 [AHZ59648.1]; GH1-11 [AHZ59657.1]; GH1-19 [AHZ59665.1]; PHYEVI_ LOCUS 7198 [CAG9860850.1]; PHYEVI_ LOCUS 7767 (fragment) [CAH1184570.1]; PHYEVI_ LOCUS 8117 [CAH1184933.1]; PHYEVI_ LOCUS 5914 [CAG9859540.1]; PHYEVI_ LOCUS 7768 (fragment) [CAG9861428.1]; PHYEVI_ LOCUS 6271 [CAG9859910.1]; PHYEVI_ LOCUS 6272 [CAG9859911.1]; PHYEVI_ LOCUS 7766 [CAG9861426.1]; PHYEVI_ LOCUS 7765 [CAG9861425.1]; PHYEVI_ LOCUS 4810 [CAG9858421.1]; PHYEVI_ LOCUS 4812 [CAG9858423.1]; PHYEVI_ LOCUS 4811 [CAG9858422.1]; PHYEVI_ LOCUS 5138 [CAG9858751.1]; PHYEVI_ LOCUS 6475 [CAG9860118.1]; PHYEVI_ LOCUS 5783 [CAG9859409.1]; PHYEVI_ LOCUS 7723 [CAG9861383.1]; PHYEVI_ LOCUS 3856 [CAG9857451.1]; PHYEVI_ LOCUS 3855 [CAG9857450.1]; PHYEVI_ LOCUS 3858 [CAG9857453.1]; PHYEVI_ LOCUS 3857 [CAH1165603.1]; PHYEVI_ LOCUS 3339 [CAG9856928.1]; PHYEVI_ LOCUS 2710 [CAG9856284.1]; PHYEVI_ LOCUS 10667 [CAG9864411.1]; PHYEVI_ LOCUS 9922 [CAG9863636.1]; PHYEVI_ LOCUS 10668 [CAG9864412.1]; PHYEVI_ LOCUS 11173 [CAH1188095.1]; PHYEVI_ LOCUS 548 [CAG9854083.1]; PHYEVI_ LOCUS 74 [CAG9853601.1]; PHYEVI_ LOCUS 4557 [CAG9858166.1]; PHYEVI_ LOCUS 1394 [CAG9854934.1]
GH2 (4): PHYEVI_ LOCUS 3420 [CAG9857009.1]; PHYEVI_ LOCUS 9958 [CAG9863674.1]; PHYEVI_ LOCUS 410 [CAG9853943.1]; PHYEVI_ LOCUS 972 [CAG9854510.1]
GH13 (4): PHYEVI_ LOCUS 7492 [CAG9861149.1]; PHYEVI_ LOCUS 3702 [CAG9857297.1]; PHYEVI_ LOCUS 11710 [CAG9865477.1]; PHYEVI_ LOCUS 331 [CAG9853864.1]
GH13+GH133 (1): PHYEVI_ LOCUS 2834 [CAG9856411.1]
GH16 (4): PHYEVI_ LOCUS 2112 [CAG9855666.1]; PHYEVI_ LOCUS 2280 [CAG9855843.1]; PHYEVI_ LOCUS 2113 [CAG9855667.1]; PHYEVI_ LOCUS 2279 [CAG9855842.1]
GH18 (10): PHYEVI_ LOCUS 8258 [CAH1185079.1]; PHYEVI_ LOCUS 8259 [CAG9861936.1]; PHYEVI_ LOCUS 4690 [CAG9858300.1]; PHYEVI_ LOCUS 7955 [CAG9861620.1]; PHYEVI_ LOCUS 6313 [CAG9859954.1]; PHYEVI_ LOCUS 4691 [CAG9858301.1]; PHYEVI_ LOCUS 11150 [CAG9864903.1]; PHYEVI_ LOCUS 10435 [CAG9864178.1]; PHYEVI_ LOCUS 874 [CAG9854412.1]; PHYEVI_ LOCUS 501 [CAG9854034.1]
GH18+CBM14 (3): PHYEVI_ LOCUS 8260 [CAG9861937.1]; PHYEVI_ LOCUS 2287 [CAG9855852.1]; PHYEVI_ LOCUS 9394 [CAG9863093.1]
GH18+CBM14+GH18+CBM14+CBM14+CBM14+GH18+GH18 (1): PHYEVI_ LOCUS 3134 [CAG9856716.1]
GH18+GH18+CBM14 (1): PHYEVI_ LOCUS 2908 [CAH1161267.1]
GH20 (8): PHYEVI_ LOCUS 4904 [CAG9858515.1]; PHYEVI_ LOCUS 5518 [CAG9859144.1]; PHYEVI_ LOCUS 5940 [CAG9859566.1]; PHYEVI_ LOCUS 4217 [CAG9857819.1]; PHYEVI_ LOCUS 4361 [CAG9857968.1]; PHYEVI_ LOCUS 2316 [CAG9855881.1]; PHYEVI_ LOCUS 9735 [CAG9863445.1]; PHYEVI_ LOCUS 10290 [CAG9864024.1]
GH22 (5): PHYEVI_ LOCUS 8474 [CAG9862152.1]; PHYEVI_ LOCUS 8853 [CAG9862540.1]; PHYEVI_ LOCUS 10956 [CAG9864705.1]; PHYEVI_ LOCUS 401 [CAG9853934.1]; PHYEVI_ LOCUS 73 [CAH1137631.1]
GH27 (2): PHYEVI_ LOCUS 2694 [CAG9856268.1]; PHYEVI_ LOCUS 9785 [CAG9863499.1]
GH28 (13): PHYEVI_ LOCUS 5777 [CAG9859403.1]; PHYEVI_ LOCUS 7950 [CAG9861615.1]; PHYEVI_ LOCUS 7980 [CAG9861649.1]; PHYEVI_ LOCUS 7920 [CAH1184729.1]; PHYEVI_ LOCUS 3329 [CAG9856918.1]; PHYEVI_ LOCUS 11327 [CAG9865081.1]; PHYEVI_ LOCUS 11326 [CAG9865080.1]; PHYEVI_ LOCUS 11157 [CAG9864910.1]; PHYEVI_ LOCUS 11156 [CAG9864909.1]; PHYEVI_ LOCUS 237 [CAG9853766.1]; PHYEVI_ LOCUS 555 [CAG9854090.1]; PHYEVI_ LOCUS 710 [CAG9854246.1]; PHYEVI_ LOCUS 335 [CAG9853868.1]
GH28+GH28+GH28+GH28 (1): PHYEVI_ LOCUS 11155 (fragment) [CAG9864908.1]
GH29 (2): PHYEVI_ LOCUS 8353 [CAG9862030.1]; PHYEVI_ LOCUS 8613 [CAG9862294.1]
GH30 (4): PHYEVI_ LOCUS 10163 [CAH1187047.1]; PHYEVI_ LOCUS 10162 [CAG9863886.1]; PHYEVI_ LOCUS 929 [CAG9854467.1]; PHYEVI_ LOCUS 930 [CAG9854468.1]
GH31 (9): PHYEVI_ LOCUS 6186 [CAG9859823.1]; PHYEVI_ LOCUS 7090 [CAG9860741.1]; PHYEVI_ LOCUS 7426 [CAG9861083.1]; PHYEVI_ LOCUS 5280 [CAG9858893.1]; PHYEVI_ LOCUS 6184 [CAG9859821.1]; PHYEVI_ LOCUS 4837 [CAH1168250.1]; PHYEVI_ LOCUS 4857 [CAH1168271.1]; PHYEVI_ LOCUS 7780 [CAG9861440.1]; PHYEVI_ LOCUS 3807 [CAG9857402.1]
GH35 (7): PHYEVI_ LOCUS 4099 [CAG9857698.1]; PHYEVI_ LOCUS 3158 [CAG9856740.1]; PHYEVI_ LOCUS 3576 [CAH1164830.1]; PHYEVI_ LOCUS 3999 [CAG9857595.1]; PHYEVI_ LOCUS 3998 [CAG9857594.1]; PHYEVI_ LOCUS 4098 [CAG9857697.1]; PHYEVI_ LOCUS 9089 [CAG9862783.1]
GH37 (4): PHYEVI_ LOCUS 1499 [CAG9855039.1]; PHYEVI_ LOCUS 10200 [CAG9863925.1]; PHYEVI_ LOCUS 10199 [CAG9863924.1]; PHYEVI_ LOCUS 9532 [CAG9863234.1]
GH38 (6): PHYEVI_ LOCUS 2473 [CAG9856046.1]; PHYEVI_ LOCUS 2474 [CAG9856047.1]; PHYEVI_ LOCUS 2475 [CAG9856048.1]; PHYEVI_ LOCUS 9570 [CAG9863272.1]; PHYEVI_ LOCUS 1250 [CAG9854790.1]; PHYEVI_ LOCUS 978 [CAH1141510.1]
GH45 (10): PHYEVI_ LOCUS 8816 [CAG9862503.1]; PHYEVI_ LOCUS 8818 [CAG9862505.1]; PHYEVI_ LOCUS 8817 [CAG9862504.1]; PHYEVI_ LOCUS 6664 [CAG9860309.1]; PHYEVI_ LOCUS 6665 [CAG9860310.1]; PHYEVI_ LOCUS 4522 [CAG9858131.1]; PHYEVI_ LOCUS 3321 [CAG9856910.1]; PHYEVI_ LOCUS 2056 [CAG9855610.1]; PHYEVI_ LOCUS 2055 [CAG9855609.1]; PHYEVI_ LOCUS 31 [CAG9853556.1]
GH47 (4): PHYEVI_ LOCUS 7684 [CAH1184482.1]; PHYEVI_ LOCUS 7215 [CAG9860867.1]; PHYEVI_ LOCUS 11573 [CAG9865337.1]; PHYEVI_ LOCUS 9931 [CAG9863645.1]
GH48 (4): PHYEVI_ LOCUS 7465 [CAG9861122.1]; PHYEVI_ LOCUS 7100 [CAG9860751.1]; PHYEVI_ LOCUS 5809 [CAG9859435.1]; PHYEVI_ LOCUS 6218 [CAG9859855.1]
GH56 (1): PHYEVI_ LOCUS 4559 [CAG9858168.1]
GH63 (1): PHYEVI_ LOCUS 7351 [CAG9861004.1]
GH79 (2): PHYEVI_ LOCUS 8887 [CAG9862577.1]; PHYEVI_ LOCUS 4624 [CAH1168035.1]
GH84 (1): PHYEVI_ LOCUS 9204 [CAG9862900.1]
GH85 (1): PHYEVI_ LOCUS 2712 [CAG9856286.1]
GH89 (1): PHYEVI_ LOCUS 3083 [CAG9856664.1]
GH116 (1): PHYEVI_ LOCUS 735 [CAG9854271.1]
GH152 (4): PHYEVI_ LOCUS 3845 (fragment) [CAG9857440.1]; PHYEVI_ LOCUS 2342 [CAG9855907.1]; PHYEVI_ LOCUS 2131 [CAG9855685.1]; PHYEVI_ LOCUS 2341 [CAG9855906.1]
GHnc (2): PHYEVI_ LOCUS 4254 [CAG9857856.1]; PHYEVI_ LOCUS 9675 [CAG9863384.1]
GT1 (35): PHYEVI_ LOCUS 7417 [CAG9861071.1]; PHYEVI_ LOCUS 6829 [CAG9860476.1]; PHYEVI_ LOCUS 7025 [CAG9860676.1]; PHYEVI_ LOCUS 8795 [CAG9862481.1]; PHYEVI_ LOCUS 6667 [CAG9860312.1]; PHYEVI_ LOCUS 6577 [CAG9860221.1]; PHYEVI_ LOCUS 5134 [CAG9858747.1]; PHYEVI_ LOCUS 5310 [CAG9858923.1]; PHYEVI_ LOCUS 7910 [CAG9861575.1]; PHYEVI_ LOCUS 6981 (fragment) [CAG9860632.1]; PHYEVI_ LOCUS 7418 [CAG9861072.1]; PHYEVI_ LOCUS 3223 [CAG9856810.1]; PHYEVI_ LOCUS 3224 [CAG9856811.1]; PHYEVI_ LOCUS 3255 [CAG9856842.1]; PHYEVI_ LOCUS 2604 [CAG9856178.1]; PHYEVI_ LOCUS 2545 [CAG9856119.1]; PHYEVI_ LOCUS 2804 [CAG9856381.1]; PHYEVI_ LOCUS 10035 [CAG9863751.1]; PHYEVI_ LOCUS 10058 [CAG9863774.1]; PHYEVI_ LOCUS 10034 [CAG9863750.1]; PHYEVI_ LOCUS 10021 [CAH1186900.1]; PHYEVI_ LOCUS 10997 [CAG9864747.1]; PHYEVI_ LOCUS 10022 [CAG9863738.1]; PHYEVI_ LOCUS 10023 [CAG9863739.1]; PHYEVI_ LOCUS 1233 [CAG9854773.1]; PHYEVI_ LOCUS 77 [CAG9853604.1]; PHYEVI_ LOCUS 1301 [CAG9854841.1]; PHYEVI_ LOCUS 530 [CAG9854065.1]; PHYEVI_ LOCUS 1001 [CAG9854539.1]; PHYEVI_ LOCUS 1234 [CAG9854774.1]; PHYEVI_ LOCUS 1000 [CAG9854538.1]; PHYEVI_ LOCUS 999 [CAG9854537.1]; PHYEVI_ LOCUS 38 [CAG9853563.1]; PHYEVI_ LOCUS 1018 [CAG9854556.1]; PHYEVI_ LOCUS 1070 [CAG9854609.1]
GT2 (5): PHYEVI_ LOCUS 4770 [CAG9858381.1]; PHYEVI_ LOCUS 5942 [CAG9859569.1]; PHYEVI_ LOCUS 6764 [CAG9860411.1]; PHYEVI_ LOCUS 6176 [CAG9859813.1]; PHYEVI_ LOCUS 6759 [CAG9860406.1]
GT3 (1): PHYEVI_ LOCUS 7958 [CAG9861623.1]
GT4 (4): PHYEVI_ LOCUS 5186 [CAG9858799.1]; PHYEVI_ LOCUS 3838 [CAG9857433.1]; PHYEVI_ LOCUS 2329 [CAH1159146.1]; PHYEVI_ LOCUS 2035 [CAG9855589.1]
GT7 (3): PHYEVI_ LOCUS 3497 [CAG9857087.1]; PHYEVI_ LOCUS 2549 (fragment) [CAG9856123.1]; PHYEVI_ LOCUS 2627 [CAG9856201.1]
GT8 (3): PHYEVI_ LOCUS 8886 [CAG9862576.1]; PHYEVI_ LOCUS 5872 [CAG9859498.1]; PHYEVI_ LOCUS 1740 [CAG9855287.1]
GT8+GT49 (1): PHYEVI_ LOCUS 7317 [CAG9860970.1]
GT10 (2): PHYEVI_ LOCUS 4882 [CAG9858493.1]; PHYEVI_ LOCUS 7053 [CAG9860703.1]
GT13 (1): PHYEVI_ LOCUS 11517 [CAG9865279.1]
GT14 (1): PHYEVI_ LOCUS 5285 [CAG9858898.1]
GT16 (1): PHYEVI_ LOCUS 1707 [CAH1158499.1]
GT17 (1): PHYEVI_ LOCUS 10701 [CAH1187612.1]
GT20 (1): PHYEVI_ LOCUS 7411 [CAH1184203.1]
GT21 (1): PHYEVI_ LOCUS 1791 [CAG9855340.1]
GT22 (4): PHYEVI_ LOCUS 3437 [CAH1164474.1]; PHYEVI_ LOCUS 9914 [CAG9863628.1]; PHYEVI_ LOCUS 1414 [CAG9854954.1]; PHYEVI_ LOCUS 772 [CAG9854309.1]
GT23 (1): PHYEVI_ LOCUS 645 [CAG9854181.1]
GT24 (1): PHYEVI_ LOCUS 9815 [CAG9863529.1]
GT25 (1): PHYEVI_ LOCUS 8476 (fragment) [CAG9862154.1]
GT27+CBM13 (8): PHYEVI_ LOCUS 6097 [CAG9859729.1]; PHYEVI_ LOCUS 4001 [CAG9857597.1]; PHYEVI_ LOCUS 3730 [CAG9857325.1]; PHYEVI_ LOCUS 2092 [CAG9855646.1]; PHYEVI_ LOCUS 11746 [CAG9865514.1]; PHYEVI_ LOCUS 9913 [CAG9863627.1]; PHYEVI_ LOCUS 9224 [CAG9862920.1]; PHYEVI_ LOCUS 10337 [CAG9864080.1]
GT29 (1): PHYEVI_ LOCUS 9812 [CAG9863526.1]
GT31 (10): PHYEVI_ LOCUS 7186 [CAG9860838.1]; PHYEVI_ LOCUS 8456 (fragment) [CAG9862134.1]; PHYEVI_ LOCUS 3359 [CAG9856948.1]; PHYEVI_ LOCUS 11787 [CAG9865557.1]; PHYEVI_ LOCUS 1486 [CAG9855026.1]; PHYEVI_ LOCUS 10596 [CAG9864339.1]; PHYEVI_ LOCUS 10781 [CAG9864525.1]; PHYEVI_ LOCUS 9800 [CAG9863514.1]; PHYEVI_ LOCUS 9683 [CAG9863392.1]; PHYEVI_ LOCUS 592 [CAG9854127.1]
GT31+GT7 (2): PHYEVI_ LOCUS 7535 [CAG9861192.1]; PHYEVI_ LOCUS 4222 [CAG9857824.1]
GT32 (3): PHYEVI_ LOCUS 6358 [CAG9859999.1]; PHYEVI_ LOCUS 11129 [CAG9864879.1]; PHYEVI_ LOCUS 11353 [CAG9865108.1]
GT33 (1): PHYEVI_ LOCUS 2072 [CAG9855626.1]
GT35 (1): PHYEVI_ LOCUS 10791 [CAG9864536.1]
GT39 (1): PHYEVI_ LOCUS 1427 [CAG9854967.1]
GT41 (1): PHYEVI_ LOCUS 4088 [CAG9857687.1]
GT43 (2): PHYEVI_ LOCUS 1743 [CAG9855290.1]; PHYEVI_ LOCUS 515 [CAG9854050.1]
GT47+GT64 (2): PHYEVI_ LOCUS 5893 [CAG9859519.1]; PHYEVI_ LOCUS 5589 [CAG9859215.1]
GT49 (4): PHYEVI_ LOCUS 6557 [CAG9860201.1]; PHYEVI_ LOCUS 4843 [CAG9858454.1]; PHYEVI_ LOCUS 7374 [CAG9861028.1]; PHYEVI_ LOCUS 1242 [CAG9854782.1]
GT54+CBM94 (1): PHYEVI_ LOCUS 3327 [CAG9856916.1]
GT57 (1): PHYEVI_ LOCUS 10370 [CAG9864113.1]
GT58 (1): PHYEVI_ LOCUS 901 (fragment) [CAG9854439.1]
GT59 (1): PHYEVI_ LOCUS 1746 [CAG9855293.1]
GT61 (1): PHYEVI_ LOCUS 10697 [CAG9864442.1]
GT65 (1): PHYEVI_ LOCUS 9302 [CAG9863001.1]
GT66 (2): PHYEVI_ LOCUS 8330 [CAG9862007.1]; PHYEVI_ LOCUS 9506 [CAG9863207.1]
GT68 (1): PHYEVI_ LOCUS 2965 [CAG9856545.1]
GT90 (1): PHYEVI_ LOCUS 9810 [CAG9863524.1]
GT92 (2): PHYEVI_ LOCUS 8149 (fragment) [CAG9861823.1]; PHYEVI_ LOCUS 11382 [CAH1188305.1]
GT105 (5): PHYEVI_ LOCUS 8109 [CAG9861780.1]; PHYEVI_ LOCUS 7419 [CAG9861076.1]; PHYEVI_ LOCUS 6567 [CAG9860211.1]; PHYEVI_ LOCUS 2684 [CAG9856258.1]; PHYEVI_ LOCUS 9505 [CAG9863206.1]
GTnc (2): PHYEVI_ LOCUS 9377 [CAG9863076.1]; PHYEVI_ LOCUS 180 [CAG9853708.1]
CE9 (1): PHYEVI_ LOCUS 3040 [CAG9856620.1]
AA1 (6): PHYEVI_ LOCUS 6547 [CAG9860191.1]; PHYEVI_ LOCUS 7651 [CAG9861309.1]; PHYEVI_ LOCUS 6821 (fragment) [CAG9860468.1]; PHYEVI_ LOCUS 7652 [CAG9861310.1]; PHYEVI_ LOCUS 11250 [CAG9865004.1]; PHYEVI_ LOCUS 11249 (fragment) [CAG9865003.1]
AA3 (33): PHYEVI_ LOCUS 7700 [CAG9861358.1]; PHYEVI_ LOCUS 8326 [CAG9862003.1]; PHYEVI_ LOCUS 7602 [CAG9861259.1]; PHYEVI_ LOCUS 7590 [CAG9861247.1]; PHYEVI_ LOCUS 8077 [CAG9861747.1]; PHYEVI_ LOCUS 6728 [CAH1181830.1]; PHYEVI_ LOCUS 5498 [CAG9859122.1]; PHYEVI_ LOCUS 7594 (fragment) [CAH1184391.1]; PHYEVI_ LOCUS 7599 [CAG9861256.1]; PHYEVI_ LOCUS 7600 [CAG9861257.1]; PHYEVI_ LOCUS 8966 [CAH1185808.1]; PHYEVI_ LOCUS 8849 [CAG9862536.1]; PHYEVI_ LOCUS 7592 [CAG9861249.1]; PHYEVI_ LOCUS 8850 [CAG9862537.1]; PHYEVI_ LOCUS 8178 [CAG9861852.1]; PHYEVI_ LOCUS 7597 [CAG9861254.1]; PHYEVI_ LOCUS 7593 [CAG9861250.1]; PHYEVI_ LOCUS 7603 [CAG9861260.1]; PHYEVI_ LOCUS 7604 [CAG9861261.1]; PHYEVI_ LOCUS 7598 [CAG9861255.1]; PHYEVI_ LOCUS 7596 [CAG9861253.1]; PHYEVI_ LOCUS 5499 [CAG9859123.1]; PHYEVI_ LOCUS 7732 [CAG9861392.1]; PHYEVI_ LOCUS 7601 [CAH1184398.1]; PHYEVI_ LOCUS 4289 [CAG9857891.1]; PHYEVI_ LOCUS 4290 [CAG9857892.1]; PHYEVI_ LOCUS 10914 (fragment) [CAG9864663.1]; PHYEVI_ LOCUS 10915 (fragment) [CAG9864664.1]; PHYEVI_ LOCUS 10171 [CAG9863895.1]; PHYEVI_ LOCUS 10913 (fragment) [CAG9864662.1]; PHYEVI_ LOCUS 10917 [CAG9864666.1]; PHYEVI_ LOCUS 10160 [CAG9863883.1]; PHYEVI_ LOCUS 4643 [CAG9858253.1]
AA15 (3): PHYEVI_ LOCUS 8572 [CAH1185401.1]; PHYEVI_ LOCUS 10182 [CAH1187066.1]; PHYEVI_ LOCUS 713 [CAG9854249.1]
CBM14 (18): PHYEVI_ LOCUS 6367 [CAG9860008.1]; PHYEVI_ LOCUS 6357 [CAG9859998.1]; PHYEVI_ LOCUS 7884 [CAG9861549.1]; PHYEVI_ LOCUS 8721 [CAG9862406.1]; PHYEVI_ LOCUS 7851 [CAG9861515.1]; PHYEVI_ LOCUS 4663 [CAH1168075.1]; PHYEVI_ LOCUS 6372 [CAG9860013.1]; PHYEVI_ LOCUS 8244 [CAG9861919.1]; PHYEVI_ LOCUS 4357 [CAG9857964.1]; PHYEVI_ LOCUS 3877 [CAG9857472.1]; PHYEVI_ LOCUS 4502 [CAG9858111.1]; PHYEVI_ LOCUS 1940 [CAG9855491.1]; PHYEVI_ LOCUS 1620 [CAG9855161.1]; PHYEVI_ LOCUS 11298 [CAG9865052.1]; PHYEVI_ LOCUS 9181 [CAG9862877.1]; PHYEVI_ LOCUS 9208 (fragment) [CAG9862904.1]; PHYEVI_ LOCUS 9182 [CAG9862878.1]; PHYEVI_ LOCUS 681 [CAG9854217.1]
CBM14+CBM14 (4): PHYEVI_ LOCUS 8722 [CAG9862407.1]; PHYEVI_ LOCUS 6373 [CAG9860014.1]; PHYEVI_ LOCUS 8245 [CAG9861920.1]; PHYEVI_ LOCUS 9361 [CAG9863061.1]
CBM14+CBM14+CBM14 (9): PHYEVI_ LOCUS 4845 [CAG9858456.1]; PHYEVI_ LOCUS 7441 [CAG9861098.1]; PHYEVI_ LOCUS 8729 [CAG9862414.1]; PHYEVI_ LOCUS 11466 [CAG9865224.1]; PHYEVI_ LOCUS 11467 [CAG9865225.1]; PHYEVI_ LOCUS 11726 [CAG9865494.1]; PHYEVI_ LOCUS 9649 [CAG9863357.1]; PHYEVI_ LOCUS 8972 [CAG9862666.1]; PHYEVI_ LOCUS 4620 [CAG9858229.1]
CBM14+CBM14+CBM14+CBM14 (1): PHYEVI_ LOCUS 6902 [CAG9860550.1]
CBM14+CBM14+CBM14+CBM14+CBM14 (1): PHYEVI_ LOCUS 9728 [CAG9863438.1]
CBM14+CBM14+CBM14+CBM14+CBM14+CBM14+CBM14+CBM14+CBM14+CBM14 (1): PHYEVI_ LOCUS 6371 [CAG9860012.1]
CBM21 (1): PHYEVI_ LOCUS 10530 [CAG9864273.1]
CBM39 (1): PHYEVI_ LOCUS 7416 [CAG9861070.1]
CBM39+GH16 (2): PHYEVI_ LOCUS 2278 [CAG9855841.1]; PHYEVI_ LOCUS 2276 [CAG9855839.1]
CBM47 (2): PHYEVI_ LOCUS 4185 [CAG9857786.1]; PHYEVI_ LOCUS 569 [CAG9854104.1]
CBM48+GH13 (1): PHYEVI_ LOCUS 7826 [CAG9861487.1]
CBM50 (1): PHYEVI_ LOCUS 3823 [CAG9857418.1]
CBM57 (1): PHYEVI_ LOCUS 392 [CAG9853925.1]
CBMnc (1): PHYEVI_ LOCUS 311 [CAG9853844.1]

This is Phyllotreta striolata.